Organism: Streptomyces cellostaticus. Proteins placed by automatic annotation (unreviewed entries).

Sub-pathway: (R)-pantoate from 3-methyl-2-oxobutanoate
Step 1 of 2: 3-methyl-2-oxobutanoate hydroxymethyltransferase (EC 2.1.2.11). Genes: panB (AQI88_06335, A0A124HDH1)
  (6R)-5,10-methylene-5,6,7,8-tetrahydrofolate + 3-methyl-2-oxobutanoate + H2O = 2-dehydropantoate + (6S)-5,6,7,8-tetrahydrofolate [RHEA:11824]
Step 2 of 2: 2-dehydropantoate 2-reductase (EC 1.1.1.169). Genes: AQI88_06905 (A0A117PXV7)
  (R)-pantoate + NADP(+) = 2-dehydropantoate + NADPH + H(+) [RHEA:16233]

Sub-pathway: beta-alanine from L-aspartate
Step 1 of 1: aspartate 1-decarboxylase (EC 4.1.1.11). Genes: panD (AQI88_01000, A0A101NT10)
  L-aspartate + H(+) = beta-alanine + CO2 [RHEA:19497]

Sub-pathway: (R)-pantothenate from (R)-pantoate and beta-alanine
Step 1 of 1: pantoate--beta-alanine ligase (AMP-forming) (EC 6.3.2.1). Genes: panC (AQI88_33105, A0A124HBT1)
  (R)-pantoate + beta-alanine + ATP = (R)-pantothenate + AMP + diphosphate + H(+) [RHEA:10912]

Pathway: (R)-pantothenate biosynthesis (cofactor biosynthesis) in Streptomyces cellostaticus.
